MapMan bin: Cell wall organisation > cellulose > cellulose synthase complex (CSC) > CSC assembly > regulatory protein (STELLO)
Species: Saccharum spontaneum
Database: MapMan bin assignment (PLAZA 5.0)
Identifier: 21.1.1.2.1
Parent bin: Cell wall organisation > cellulose > cellulose synthase complex (CSC) > CSC assembly

Genes assigned to this bin (5):
- Sspon.02G0001950-1A
- Sspon.07G0008700-1A
- Sspon.07G0008700-2B
- Sspon.07G0008700-3C
- Sspon.07G0008700-4D
